Fluorobenzoate degradation - Oceanimonas sp. GK1
KEGG pathway oce00364
Organism: Oceanimonas sp. GK1 (Prokaryotes > Bacteria > other Gammaproteobacteria > Oceanimonas)
Derived from the reference map by orthology, which does not show that the pathway is active here.
Class: Metabolism > Xenobiotics biodegradation and metabolism

Reactions:
  2-Fluorobenzoate => 2-Fluorocyclohexadiene-cis,cis-1,2-diol-1-carboxylate. 2-Fluorobenzoate + NADH + H+ + Oxygen <=> 2-Fluorocyclohexadiene-cis,cis-1,2-diol-1-carboxylate + NAD+ (R08100, EC 1.14.12.10). Catalysed by benzoate/toluate 1,2-dioxygenase subunit alpha: GU3_01760; benzoate/toluate 1,2-dioxygenase subunit beta: GU3_01765; benzoate/toluate 1,2-dioxygenase reductase component: GU3_01770.
  2-Fluorobenzoate => 6-Fluorocyclohexadiene-cis,cis-1,2-diol-1-carboxylate. 2-Fluorobenzoate + NADH + H+ + Oxygen <=> 6-Fluorocyclohexadiene-cis,cis-1,2-diol-1-carboxylate + NAD+ (R08101, EC 1.14.12.10). Catalysed by benzoate/toluate 1,2-dioxygenase subunit alpha: GU3_01760; benzoate/toluate 1,2-dioxygenase subunit beta: GU3_01765; benzoate/toluate 1,2-dioxygenase reductase component: GU3_01770.
  3-Fluorocatechol => 2-Fluoro-cis,cis-muconate. 3-Fluorocatechol + Oxygen <=> 2-Fluoro-cis,cis-muconate (R08114, EC 1.13.11.1). Catalysed by catechol 1,2-dioxygenase: GU3_01755.
  4-Fluorocatechol => 3-Fluoro-cis,cis-muconate. 4-Fluorocatechol + Oxygen <=> 3-Fluoro-cis,cis-muconate (R08115, EC 1.13.11.1). Catalysed by catechol 1,2-dioxygenase: GU3_01755.
  3-Fluoro-cis,cis-muconate <=> 4-Fluoromuconolactone (R08116, EC 5.5.1.1). Catalysed by muconate cycloisomerase: GU3_01745.
  3-Fluorobenzoate => 3-Fluorocyclohexadiene-cis,cis-1,2-diol-1-carboxylate. 3-Fluorobenzoate + NADH + Oxygen + H+ <=> 3-Fluorocyclohexadiene-cis,cis-1,2-diol-1-carboxylate + NAD+ (R08108, EC 1.14.12.10). Catalysed by benzoate/toluate 1,2-dioxygenase subunit alpha: GU3_01760; benzoate/toluate 1,2-dioxygenase subunit beta: GU3_01765; benzoate/toluate 1,2-dioxygenase reductase component: GU3_01770.
  3-Fluorocyclohexadiene-cis,cis-1,2-diol-1-carboxylate => 3-Fluorocatechol. 3-Fluorocyclohexadiene-cis,cis-1,2-diol-1-carboxylate + NAD+ <=> 3-Fluorocatechol + NADH + CO2 + H+ (R08111, EC 1.3.1.25). Catalysed by dihydroxycyclohexadiene carboxylate dehydrogenase: GU3_01775.
  3-Fluorobenzoate => 5-Fluorocyclohexadiene-cis,cis-1,2-diol-1-carboxylate. 3-Fluorobenzoate + NADH + H+ + Oxygen <=> 5-Fluorocyclohexadiene-cis,cis-1,2-diol-1-carboxylate + NAD+ (R08109, EC 1.14.12.10). Catalysed by benzoate/toluate 1,2-dioxygenase subunit alpha: GU3_01760; benzoate/toluate 1,2-dioxygenase subunit beta: GU3_01765; benzoate/toluate 1,2-dioxygenase reductase component: GU3_01770.
  5-Fluorocyclohexadiene-cis,cis-1,2-diol-1-carboxylate => 4-Fluorocatechol. 5-Fluorocyclohexadiene-cis,cis-1,2-diol-1-carboxylate + NAD+ <=> 4-Fluorocatechol + NADH + CO2 + H+ (R08112, EC 1.3.1.25). Catalysed by dihydroxycyclohexadiene carboxylate dehydrogenase: GU3_01775.
  4-Fluorobenzoate => 4-Fluorocyclohexadiene-cis,cis-1,2-diol-1-carboxylate. 4-Fluorobenzoate + NADH + H+ + Oxygen <=> 4-Fluorocyclohexadiene-cis,cis-1,2-diol-1-carboxylate + NAD+ (R08110, EC 1.14.12.10). Catalysed by benzoate/toluate 1,2-dioxygenase subunit alpha: GU3_01760; benzoate/toluate 1,2-dioxygenase subunit beta: GU3_01765; benzoate/toluate 1,2-dioxygenase reductase component: GU3_01770.
  4-Fluorocyclohexadiene-cis,cis-1,2-diol-1-carboxylate => 4-Fluorocatechol. 4-Fluorocyclohexadiene-cis,cis-1,2-diol-1-carboxylate + NAD+ <=> 4-Fluorocatechol + NADH + CO2 + H+ (R08113, EC 1.3.1.25). Catalysed by dihydroxycyclohexadiene carboxylate dehydrogenase: GU3_01775.
